Glycerol degradation via glycerol kinase pathway in Lachancea mirantina

Class: Polyol metabolism. Proteins placed by automatic annotation (unreviewed entries).

Other members. Genes: LAMI_0H05732G (A0A1G4KF87)
